Glycerol degradation via glycerol kinase pathway in Salinibacter ruber DSM 13855

Class: Polyol metabolism. Proteins placed by automatic annotation (unreviewed entries).

Sub-pathway: sn-glycerol 3-phosphate from glycerol
Step 1 of 1: glycerol kinase (EC 2.7.1.30). Genes: glpK (SRU_1471, Q2S2I6)
  glycerol + ATP = sn-glycerol 3-phosphate + ADP + H(+) [RHEA:21644]
